L-isoleucine biosynthesis in Desulfitobacterium hafniense Y51

Class: Amino-acid biosynthesis. Proteins placed by automatic annotation (unreviewed entries).

Sub-pathway: 2-oxobutanoate from L-threonine
Step 1 of 1: threonine ammonia-lyase (EC 4.3.1.19). Genes: ilvA (DSY4319, Q24PD4)
  L-threonine = 2-oxobutanoate + NH4(+) [RHEA:22108]

Sub-pathway: L-isoleucine from 2-oxobutanoate
Step 1 of 4: acetolactate synthase (EC 2.2.1.6). Genes: DSY2458 (Q24UP5), DSY2457 (Q24UP6), DSY1367 (Q24XT6), DSY1366 (Q24XT7), DSY0016 (Q252I7), DSY0015 (Q252I8)
  2 pyruvate + H(+) = (2S)-2-acetolactate + CO2 [RHEA:25249]
Step 3 of 4: dihydroxy-acid dehydratase (EC 4.2.1.9). Genes: DSY3452 (Q24RV1)
  (2R)-2,3-dihydroxy-3-methylbutanoate = 3-methyl-2-oxobutanoate + H2O [RHEA:24809]
Step 3 of 4: dihydroxy-acid dehydratase (EC 4.2.1.9). Genes: ilvD (DSY1365, Q24XT8)
  (2R)-2,3-dihydroxy-3-methylbutanoate = 3-methyl-2-oxobutanoate + H2O [RHEA:24809]
  (2R,3R)-2,3-dihydroxy-3-methylpentanoate = (S)-3-methyl-2-oxopentanoate + H2O [RHEA:27694]
Step 4 of 4: branched-chain-amino-acid transaminase (EC 2.6.1.42). Genes: ilvE (DSY1364, Q24XT9)
  L-isoleucine + 2-oxoglutarate = (S)-3-methyl-2-oxopentanoate + L-glutamate [RHEA:24801]
  L-valine + 2-oxoglutarate = 3-methyl-2-oxobutanoate + L-glutamate [RHEA:24813]
  L-leucine + 2-oxoglutarate = 4-methyl-2-oxopentanoate + L-glutamate [RHEA:18321]
